Pathway: D-Amino acid metabolism - Brachyspira intermedia
KEGG pathway bip00470
Organism: Brachyspira intermedia (Prokaryotes > Bacteria > Spirochaetota > Brachyspira)
Projected from a reference pathway through KEGG orthologs, so not all of it need apply to this organism.
Class: Metabolism > Metabolism of other amino acids

Reactions:
- L-Alanine <=> D-Alanine (R00401, EC 5.1.1.1). Catalysed by alanine racemase: alr (Bint_2837).
- D-Alanine => D-Alanyl-D-alanine. ATP + 2 D-Alanine <=> ADP + Orthophosphate + D-Alanyl-D-alanine (R01150, EC 6.3.2.4). Catalysed by D-alanine-D-alanine ligase: ddl (Bint_0161).
- D-Glutamate => UDP-N-acetylmuramoyl-L-alanyl-D-glutamate. ATP + UDP-N-acetylmuramoyl-L-alanine + D-Glutamate <=> ADP + Orthophosphate + UDP-N-acetylmuramoyl-L-alanyl-D-glutamate (R02783, EC 6.3.2.9). Catalysed by UDP-N-acetylmuramoylalanine--D-glutamate ligase: murD (Bint_1703).
- L-Glutamate <=> D-Glutamate (R00260, EC 5.1.1.3). Catalysed by glutamate racemase: Bint_1366.
- LL-2,6-Diaminoheptanedioate <=> meso-2,6-Diaminoheptanedioate (R02735, EC 5.1.1.7). Catalysed by diaminopimelate epimerase: dapF (Bint_0942).
- meso-2,6-Diaminoheptanedioate => L-Lysine. meso-2,6-Diaminoheptanedioate <=> L-Lysine + CO2 (R00451, EC 4.1.1.20). Catalysed by diaminopimelate decarboxylase: lysA (Bint_0922).
